Nucleotide Salvage Pathway in Mycoplasma leonicaptivi ATCC 49890
Subsystem of EMBL GEMs Mycoplasma leonicaptivi ATCC 49890, a genome-scale metabolic model of Mycoplasma leonicaptivi ATCC 49890. It holds 56 reactions and 18 genes.
The model file names no subsystems; reactions are grouped by the subsystem or pathway that their identifiers have in BiGG, VMH, KEGG or MetaCyc, so a group may be only a fragment of its pathway.

- AMP + ATP <-> 2 ADP in the cytosol. Adenylate kinase (EC 2.7.4.3), encoded by WP_027121094.1.
- AMP + GTP <-> ADP + GDP in the cytosol. Adentylate kinase (GTP) (EC 2.7.4.4), encoded by WP_027121094.1.
- AMP + ITP <-> ADP + IDP in the cytosol. Adentylate kinase (ITP), encoded by WP_027121094.1.
- ATP + CMP <-> ADP + CDP in the cytosol. Cytidylate kinase (CMP) (EC 2.7.4.25), encoded by WP_027121543.1.
- CDP + Reduced thioredoxin -> DCDP + H2O + Oxidized thioredoxin in the cytosol. Ribonucleoside-diphosphate reductase (CDP) (EC 1.17.4.1), encoded by WP_084477535.1.
- ATP + DCMP <-> ADP + DCDP in the cytosol. Cytidylate kinase (dCMP) (EC 2.7.4.25), encoded by WP_027121543.1.
- ATP + DAMP <-> ADP + DADP in the cytosol. Deoxyadenylate kinase (EC 2.7.4.3), encoded by WP_027121094.1.
- ATP + DGMP <-> ADP + DGDP in the cytosol. Deoxyguanylate kinase (dGMP:ATP) (EC 2.7.4.8), encoded by WP_036458783.1.
- GTP + H+ + H2O -> Ammonium + XTP in the cytosol. GTP amine hydrolysis (spontaneous), spontaneous (no gene).
- H2O + XTP -> H+ + Diphosphate + Xanthosine 5'-phosphate in the cytosol. Nucleoside triphosphate pyrophosphorylase (xtp) (EC 3.6.1.66), no gene assigned.
- H2O + Xanthosine 5'-phosphate -> Phosphate + Xanthosine in the cytosol. 5'-nucleotidase (XMP) (EC 3.1.3.5), encoded by WP_051521845.1 or WP_051521879.1.
- ATP + UDP <-> ADP + UTP in the cytosol. Nucleoside-diphosphate kinase (ATP:UDP) (EC 2.7.4.6), no gene assigned.
- Reduced thioredoxin + UTP -> DUTP + H2O + Oxidized thioredoxin in the cytosol. Ribonucleoside triphosphate reductase  UTP (EC 1.17.4.2), encoded by WP_084477535.1.
- ATP + DUDP <-> ADP + DUTP in the cytosol. Nucleoside-diphosphate kinase (ATP:dUDP) (EC 2.7.4.6), no gene assigned.
- ATP + H+ + Nicotinate D-ribonucleotide <-> Deamino-NAD+ + Diphosphate in the cytosol. Nicotinate-nucleotide adenylyltransferase (EC 2.7.7.18), encoded by WP_027120981.1.
- DCMP + H2O -> Deoxycytidine + Phosphate in the cytosol. 5'-nucleotidase (dCMP) (EC 3.1.3.89), encoded by WP_051521879.1.
- Deoxycytidine + H+ + H2O -> Deoxyuridine + Ammonium in the cytosol. Deoxycytidine deaminase (EC 3.5.4.5), encoded by WP_027121339.1.
- ATP + Deoxyuridine -> ADP + DUMP + H+ in the cytosol. Deoxyuridine kinase (ATP:Deoxyuridine) (EC 2.7.1.21), encoded by WP_027121388.1.
- DUMP + H2O -> Deoxyuridine + Phosphate in the cytosol. 5'-nucleotidase (dUMP) (EC 3.1.3.89), encoded by WP_051521879.1.
- Deoxyuridine + Phosphate <-> 2-Deoxy-D-ribose 1-phosphate + Uracil in the cytosol. Deoxyuridine phosphorylase (EC 2.4.2.4), encoded by WP_027121581.1 or WP_027121582.1.
- Deoxyadenosine + Phosphate <-> 2-Deoxy-D-ribose 1-phosphate + Adenine in the cytosol. Purine-nucleoside phosphorylase (Deoxyadenosine) (EC 2.4.2.1), encoded by WP_027121581.1.
- Deoxyguanosine + Phosphate <-> 2-Deoxy-D-ribose 1-phosphate + Guanine in the cytosol. Purine-nucleoside phosphorylase (Deoxyguanosine) (EC 2.4.2.4), no gene assigned.
- Phosphate + Thymidine <-> 2-Deoxy-D-ribose 1-phosphate + Thymine in the cytosol. Thymidine phosphorylase (EC 2.4.2.4), encoded by WP_027121582.1.
- Guanine + 5-Phospho-alpha-D-ribose 1-diphosphate -> GMP + Diphosphate in the cytosol. Guanine phosphoribosyltransferase (EC 2.4.2.8), encoded by WP_027121112.1 or WP_027121171.1.
- ATP + GMP <-> ADP + GDP in the cytosol. Guanylate kinase (GMP:ATP) (EC 2.7.4.8), encoded by WP_036458783.1.
- GMP + H2O -> Guanosine + Phosphate in the cytosol. 5'-nucleotidase (GMP) (EC 3.1.3.5), encoded by WP_051521845.1 or WP_051521879.1.
- ATP + Guanosine -> ADP + GMP + H+ in the cytosol. Guanosine kinase (EC 2.7.1.73), no gene assigned.
- Adenine + 5-Phospho-alpha-D-ribose 1-diphosphate -> AMP + Diphosphate in the cytosol. Adenine phosphoribosyltransferase (EC 2.4.2.8), encoded by WP_027121112.1.
- Adenosine + Phosphate <-> Adenine + Alpha-D-Ribose 1-phosphate in the cytosol. Purine-nucleoside phosphorylase (Adenosine) (EC 2.4.2.1), encoded by WP_027121581.1.
- Inosine + Phosphate <-> Hypoxanthine + Alpha-D-Ribose 1-phosphate in the cytosol. Purine-nucleoside phosphorylase (Inosine) (EC 2.4.2.15), no gene assigned.
- Hypoxanthine + 5-Phospho-alpha-D-ribose 1-diphosphate -> IMP + Diphosphate in the cytosol. Hypoxanthine phosphoribosyltransferase (Hypoxanthine) (EC 2.4.2.8), encoded by WP_027121171.1.
- H2O + IMP -> Inosine + Phosphate in the cytosol. 5'-nucleotidase (IMP) (EC 3.1.3.5), encoded by WP_051521845.1 or WP_051521879.1.
- Phosphate + Uridine <-> Alpha-D-Ribose 1-phosphate + Uracil in the cytosol. Pyrimidine-nucleoside phosphorylase (uracil) (EC 2.4.2.3), encoded by WP_027121582.1.
- 5-Phospho-alpha-D-ribose 1-diphosphate + Uracil -> Diphosphate + UMP in the cytosol. Uracil phosphoribosyltransferase (EC 2.4.2.9), encoded by WP_027120967.1.
- H2O + UMP -> Phosphate + Uridine in the cytosol. 5'-nucleotidase (UMP) (EC 3.1.3.5), encoded by WP_051521845.1 or WP_051521879.1.
- ATP + UMP <-> ADP + UDP in the cytosol. UMP kinase (EC 2.7.4.4), encoded by WP_027121109.1 or WP_027121543.1.
- ATP + DUMP <-> ADP + DUDP in the cytosol. Uridylate kinase (dUMP) (EC 2.7.4.9), encoded by WP_027121109.1 or WP_027121354.1 or WP_027121543.1.
- CMP + H2O -> Cytidine + Phosphate in the cytosol. 5'-nucleotidase (CMP) (EC 3.1.3.91), encoded by WP_051521845.1 or WP_051521879.1.
- Cytidine + H+ + H2O -> Ammonium + Uridine in the cytosol. Cytidine deaminase (EC 3.5.4.5), encoded by WP_027121339.1.
- DAMP + H2O -> Deoxyadenosine + Phosphate in the cytosol. 5'-nucleotidase (dAMP) (EC 3.1.3.89), encoded by WP_051521879.1.
- AMP + H2O -> Adenosine + Phosphate in the cytosol. 5'-nucleotidase (AMP) (EC 3.1.3.5), encoded by WP_051521845.1 or WP_051521879.1.
- Adenosine + ATP -> ADP + AMP + H+ in the cytosol. Adenosine kinase (EC 2.7.1.74), encoded by WP_027121094.1 or WP_027121285.1.
- DGMP + H2O -> Deoxyguanosine + Phosphate in the cytosol. 5'-nucleotidase (dGMP) (EC 3.1.3.89), encoded by WP_051521879.1.
- H2O + ITP -> H+ + IDP + Phosphate in the cytosol. Nucleoside-triphosphatase (ITP) (EC 3.6.1.5), encoded by WP_027121078.1.
- GTP + H2O -> GDP + H+ + Phosphate in the cytosol. Nucleoside-triphosphatase (GTP) (EC 3.6.5.6), encoded by WP_027121078.1.
- CTP + H2O -> CDP + H+ + Phosphate in the cytosol. Nucleoside-triphosphatase (CTP) (EC 3.6.1.5), encoded by WP_027121078.1.
- ADP + Reduced thioredoxin -> DADP + H2O + Oxidized thioredoxin in the cytosol. Ribonucleoside-diphosphate reductase (ADP) (EC 1.17.4.1), encoded by WP_084477535.1.
- GDP + Reduced thioredoxin -> DGDP + H2O + Oxidized thioredoxin in the cytosol. Ribonucleoside-diphosphate reductase (GDP) (EC 1.17.4.1), encoded by WP_084477535.1.
- Reduced thioredoxin + UDP -> DUDP + H2O + Oxidized thioredoxin in the cytosol. Ribonucleoside-diphosphate reductase (UDP) (EC 1.17.4.1), encoded by WP_084477535.1.
- ATP + Reduced thioredoxin -> DATP + H2O + Oxidized thioredoxin in the cytosol. Ribonucleoside triphosphate reductase  ATP (EC 1.17.4.2), encoded by WP_084477535.1.
- GTP + Reduced thioredoxin -> DGTP + H2O + Oxidized thioredoxin in the cytosol. Ribonucleoside triphosphate reductase  GTP (EC 1.17.4.2), encoded by WP_084477535.1.
- CTP + Reduced thioredoxin -> DCTP + H2O + Oxidized thioredoxin in the cytosol. Ribonucleoside triphosphate reductase  CTP (EC 1.17.4.2), encoded by WP_084477535.1.
- ATP + DTMP <-> ADP + DTDP in the cytosol. DTMP kinase (EC 2.7.4.9), encoded by WP_027121354.1.
- ATP + DTDP <-> ADP + DTTP in the cytosol. Nucleoside-diphosphate kinase (ATP:dTDP) (EC 2.7.4.6), no gene assigned.
- DTMP + H2O -> Phosphate + Thymidine in the cytosol. 5'-nucleotidase (dTMP) (EC 3.1.3.89), encoded by WP_051521879.1.
- ATP + Thymidine -> ADP + DTMP + H+ in the cytosol. Thymidine kinase (ATP:thymidine) (EC 2.7.1.21), encoded by WP_027121388.1.